Organism: Brassica napus
Source: MapMan bin assignment (PLAZA 5.0)

Complex (21):
A06p19840, A02p11000, C06p03070, A01p26950, C08p26590, C03p66970, A02p20300, C07p05380, C01p24040, C09p43410, A06p27290, A07p03160, C06p49820, A10p10970, C02p33600, A09p44360, A06p04410, A07p41420, A01p19130, C03p72020, C02p18210

Regulatory factor (3):
A10p30280, C02p02600, C09p70690

Regulatory factor (6):
A03p03100, A10p15840, A10p28900, C03p03490, C09p50310, C09p69250

BLOC-1 regulatory complex (5):
A03p16960, A09p04890, C03p19980, C07p39960, C09p05280

MapMan bin: Vesicle trafficking > endocytic trafficking > Retromer-mediated protein recycling
Identifier: 22.4.2
Parent bin: Vesicle trafficking > endocytic trafficking
Child terms with annotated genes: Vesicle trafficking > endocytic trafficking > Retromer-mediated protein recycling > Retromer complex (21); Vesicle trafficking > endocytic trafficking > Retromer-mediated protein recycling > regulatory factor (SNX1) (3); Vesicle trafficking > endocytic trafficking > Retromer-mediated protein recycling > regulatory factor (SNX2) (6); Vesicle trafficking > endocytic trafficking > Retromer-mediated protein recycling > BLOC-1 regulatory complex (5)
